# Exopolysaccharide biosynthesis - Candidatus Protochlamydia naegleriophila
KEGG pathway pnl00543
Organism: Candidatus Protochlamydia naegleriophila (Prokaryotes > Bacteria > Chlamydiota > Protochlamydia)
Derived from the reference map by orthology, which does not show that the pathway is active here.
Class: Metabolism > Glycan biosynthesis and metabolism

Genes
algI (PNK_1197): alginate O-acetyltransferase [K19294]
PNK_0938: exopolysaccharide biosynthesis protein [K16566]
